Salivary secretion - Nyctereutes procyonoides (raccoon dog)
KEGG pathway npo04970
Organism: Nyctereutes procyonoides (raccoon dog) (Eukaryotes > Animals > Mammals > Carnivora)
Projected from a reference pathway through KEGG orthologs, so not all of it need apply to this organism.
Class: Organismal Systems > Digestive system

[Interactions and regulation (reference wiring, genes placed by orthology)]
L-Noradrenaline activates ADRB1/ADRB2/ADRB3 and ADRA1A/ADRA1B/ADRA1D.
ADRB1/ADRB2/ADRB3 activates GNAS/129497848 [GNAS]/129512833 [GNAS].
GNAS/129497848 [GNAS]/129512833 [GNAS] activates ADCY2 group (ADCY2, ADCY3, ADCY4, ADCY5, ADCY6, ADCY7, ADCY8, ADCY9, 129515724 [ADCY1], 129516202 [ADCY1]).
ADCY2 group activates 3',5'-Cyclic AMP.
3',5'-Cyclic AMP activates PRKACB/PRKACA.
PRKACB/PRKACA acts indirectly on VAMP2.
ADRA1A/ADRA1B/ADRA1D activates GNAQ.
GNAQ activates PLCB1 group (PLCB1, PLCB4, PLCB3, PLCB2).
PLCB1 group activates Diacylglycerol and D-myo-Inositol 1,4,5-trisphosphate.
Diacylglycerol activates PRKCA/PRKCB/PRKCG.
D-myo-Inositol 1,4,5-trisphosphate activates ITPR1/ITPR2/ITPR3.
Acetylcholine activates CHRM3.
CHRM3 activates GNAQ.
Calcium cation activates CALM1 group (CALM1, CALML6, CALM3, CALML4, CALM2, CALML5, 129513685 [CALM]).
Calcium cation acts indirectly on KCNN4, KCNMA1, BEST2 and AQP5.
CALM1 group activates NOS1.
NOS1 activates Nitric oxide.
Nitric oxide activates GUCY1A2 group (GUCY1A2, GUCY1A1, GUCY1B1, 129516578 [GUCY1B]).
GUCY1A2 group activates 3',5'-Cyclic GMP.
3',5'-Cyclic GMP activates PRKG1/PRKG2.
PRKG1/PRKG2 activates CD38/BST1.
CD38/BST1 activates Cyclic ADP-ribose.
Cyclic ADP-ribose activates RYR3.
AQP5 changes state to AQP5.

[Genes]
129519463: alpha-amylase [K01176; EC 3.2.1.1]
CD38 (129510115): ADP-ribosyl cyclase/cyclic ADP-ribose hydrolase 1 [K01242; EC 3.2.2.6, 2.4.99.20]
ATP1A3 (129500869): sodium/potassium-transporting ATPase subunit alpha-3 [K01539; EC 7.2.2.13]
ATP1A1 (129501310): LOW QUALITY PROTEIN: sodium/potassium-transporting ATPase subunit alpha-1 [K01539; EC 7.2.2.13]
ATP1A2 (129515147): sodium/potassium-transporting ATPase subunit alpha-2 [K01539; EC 7.2.2.13]
ATP1A4 (129515238): sodium/potassium-transporting ATPase subunit alpha-4 [K01539; EC 7.2.2.13]
ATP1B2 (129496654): sodium/potassium-transporting ATPase subunit beta-2 [K01540]
ATP1B3 (129507194): sodium/potassium-transporting ATPase subunit beta-3 [K01540]
ATP1B1 (129508607): sodium/potassium-transporting ATPase subunit beta-1 [K01540]
ATP1B4 (129517508): protein ATP1B4 isoform X1 [K01540]
CALM1 (129495972): calmodulin-1 [K02183]
CALML6 (129497741): calmodulin-like protein 6 [K02183]
CALM3 (129500769): calmodulin-3 [K02183]
CALML4 (129506414): calmodulin-like protein 4 isoform X1 [K02183]
CALM2 (129511712): calmodulin-2 isoform X1 [K02183]
129513685: calmodulin-like protein 3 [K02183]
CALML5 (129513765): calmodulin-like protein 5 [K02183]
PRKCA (129494612): protein kinase C alpha type [K02677; EC 2.7.11.13]
CHRM3 (129499244): muscarinic acetylcholine receptor M3 [K04131]
ADRA1A (129523273): alpha-1A adrenergic receptor isoform X1 [K04135]
ADRA1B (129509949): alpha-1B adrenergic receptor [K04136]
ADRA1D (129521440): alpha-1D adrenergic receptor [K04137]
ADRB1 (129523256): LOW QUALITY PROTEIN: beta-1 adrenergic receptor [K04141]
ADRB2 (129509323): beta-2 adrenergic receptor [K04142]
ADRB3 (129516073): beta-3 adrenergic receptor [K04143]
PRKACB (129519960): cAMP-dependent protein kinase catalytic subunit beta isoform X1 [K04345; EC 2.7.11.11]
PRKACA (129521768): cAMP-dependent protein kinase catalytic subunit alpha isoform X1 [K04345; EC 2.7.11.11]
GNAS (129497792): guanine nucleotide-binding protein G(s) subunit alpha isoforms XLas isoform X1 [K04632]
129497848: guanine nucleotide-binding protein G(s) subunit alpha [K04632]
129512833: guanine nucleotide-binding protein G(s) subunit alpha [K04632]
GNAQ (129500644): guanine nucleotide-binding protein G(q) subunit alpha [K04634]
KCNMA1 (129509862): LOW QUALITY PROTEIN: calcium-activated potassium channel subunit alpha-1 [K04936]
KCNN4 (129499705): potassium intermediate/small conductance calcium-activated channel subfamily N member 4 [K04945]
ITPR1 (129521608): inositol 1,4,5-trisphosphate receptor type 1 isoform X1 [K04958]
ITPR2 (129505465): inositol 1,4,5-trisphosphate receptor type 2 [K04959]
ITPR3 (129512495): inositol 1,4,5-trisphosphate receptor type 3 isoform X1 [K04960]
RYR3 (129504130): ryanodine receptor 3 [K04963]
TRPV6 (129515652): transient receptor potential cation channel subfamily V member 6 [K04975]
SLC9A1 (129513730): sodium/hydrogen exchanger 1 [K05742]
ATP2B4 (129515367): plasma membrane calcium-transporting ATPase 4 isoform X1 [K05850; EC 7.2.2.10]
ATP2B1 (129516845): plasma membrane calcium-transporting ATPase 1 isoform X1 [K05850; EC 7.2.2.10]
ATP2B3 (129517447): plasma membrane calcium-transporting ATPase 3 isoform X1 [K05850; EC 7.2.2.10]
ATP2B2 (129522380): plasma membrane calcium-transporting ATPase 2 isoform X1 [K05850; EC 7.2.2.10]
PLCB1 (129496894): 1-phosphatidylinositol 4,5-bisphosphate phosphodiesterase beta-1 isoform X1 [K05858; EC 3.1.4.11]
PLCB4 (129497646): 1-phosphatidylinositol 4,5-bisphosphate phosphodiesterase beta-4 isoform X1 [K05858; EC 3.1.4.11]
PLCB3 (129500550): 1-phosphatidylinositol 4,5-bisphosphate phosphodiesterase beta-3 [K05858; EC 3.1.4.11]
PLCB2 (129504276): 1-phosphatidylinositol 4,5-bisphosphate phosphodiesterase beta-2 isoform X1 [K05858; EC 3.1.4.11]
PRKG1 (129507909): cGMP-dependent protein kinase 1 isoform X1 [K07376; EC 2.7.11.12]
129515724: adenylate cyclase 1 [K08041; EC 4.6.1.1]
129516202: adenylate cyclase 1 [K08041; EC 4.6.1.1]
ADCY2 (129498939): adenylate cyclase type 2 [K08042; EC 4.6.1.1]
ADCY3 (129510932): adenylate cyclase type 3 [K08043; EC 4.6.1.1]
ADCY4 (129499511): adenylate cyclase type 4 isoform X1 [K08044; EC 4.6.1.1]
ADCY5 (129503910): adenylate cyclase type 5 [K08045; EC 4.6.1.1]
ADCY6 (129517234): adenylate cyclase type 6 isoform X1 [K08046; EC 4.6.1.1]
ADCY7 (129513386): adenylate cyclase type 7 isoform X1 [K08047; EC 4.6.1.1]
ADCY8 (129502672): adenylate cyclase type 8 [K08048; EC 4.6.1.1]
ADCY9 (129519450): adenylate cyclase type 9 [K08049; EC 4.6.1.1]
AQP5 (129517338): aquaporin-5 [K09867]
SLC12A2 (129494872): solute carrier family 12 member 2 isoform X1 [K10951]
GUCY1A2 (129497364): guanylate cyclase soluble subunit alpha-2 isoform X1 [K12318; EC 4.6.1.2]
GUCY1A1 (129517001): guanylate cyclase soluble subunit alpha-1 [K12318; EC 4.6.1.2]
129516578: guanylate cyclase soluble subunit beta [K12319; EC 4.6.1.2]
GUCY1B1 (129516745): guanylate cyclase soluble subunit beta-1 [K12319; EC 4.6.1.2]
LPO (129513694): lactoperoxidase [K12550; EC 1.11.1.7]
NOS1 (129508386): nitric oxide synthase, brain [K13240; EC 1.14.13.39]
VAMP2 (129497223): vesicle-associated membrane protein 2 [K13504]
SLC4A2 (129516032): anion exchange protein 2 isoform X1 [K13855]
BEST2 (129522274): bestrophin-2 [K13879]
129507377: cystatin-C [K13899]
MUC5AC (129503163): LOW QUALITY PROTEIN: mucin-5AC [K13908]
MUC5B (129503164): mucin-5B [K13908]
MUC7 (129503292): mucin-7 [K13909]
DMBT1 (129523125): deleted in malignant brain tumors 1 protein [K13912]
129523439: deleted in malignant brain tumors 1 protein [K13912]
LYZ (129511744): lysozyme C [K13915; EC 3.2.1.17]
129517427: lysozyme C [K13915; EC 3.2.1.17]
CAMP (129522306): cathelicidin antimicrobial peptide [K13916]
BST1 (129510478): ADP-ribosyl cyclase/cyclic ADP-ribose hydrolase 2 isoform X1 [K18152; EC 3.2.2.6, 2.4.99.20]
PRKG2 (129501897): cGMP-dependent protein kinase 2 isoform X1 [K19477; EC 2.7.11.12]
PRKCB (129519978): protein kinase C beta type isoform X1 [K19662; EC 2.7.11.13]
PRKCG (129500385): protein kinase C gamma type [K19663; EC 2.7.11.13]
